A KEGG organism pathway
Organism: Thermosphaera chiliense (Prokaryotes > Archaea > Thermoproteota > Thermosphaera)
Projected from a reference pathway through KEGG orthologs, so not all of it need apply to this organism.
Only part of this genome's gene assignments is listed here.

Reactions
* ADP-glucose => Amylose. ADP-glucose + Amylose <=> ADP + Amylose (R02421, EC 2.4.1.21). Catalysed by starch synthase: IMZ38_04445.

Name of this pathway: Starch and sucrose metabolism - Thermosphaera chiliense
KEGG pathway tcs00500
Class: Metabolism > Carbohydrate metabolism
